# Arginine and proline metabolism - Anaerococcus prevotii
KEGG pathway apr00330
Organism: Anaerococcus prevotii (Prokaryotes > Bacteria > other Bacillota > Anaerococcus)
Projected from a reference pathway through KEGG orthologs, so not all of it need apply to this organism.
Class: Metabolism > Amino acid metabolism

Reactions:
L-Arginine => Agmatine. L-Arginine <=> Agmatine + CO2 (R00566, EC 4.1.1.19). Catalysed by arginine decarboxylase: Apre_1006.
N4-Acetylaminobutanal => 4-Acetamidobutanoate. N4-Acetylaminobutanal + NAD+ + H2O <=> 4-Acetamidobutanoate + NADH + H+ (R05050, EC 1.2.1.3). Catalysed by aldehyde dehydrogenase (NAD+): Apre_0503, Apre_1153, Apre_1244.
4-Aminobutyraldehyde => 4-Aminobutanoate. 4-Aminobutyraldehyde + NADP+ + H2O <=> 4-Aminobutanoate + NADPH + H+ (R01986, EC 1.2.1.3). Catalysed by aldehyde dehydrogenase (NAD+): Apre_0503, Apre_1153, Apre_1244.
4-Aminobutyraldehyde => 4-Aminobutanoate. 4-Aminobutyraldehyde + NAD+ + H2O <=> 4-Aminobutanoate + NADH + H+ (R02549, EC 1.2.1.3). Catalysed by aldehyde dehydrogenase (NAD+): Apre_0503, Apre_1153, Apre_1244.
Creatinine => N-Methylhydantoin. Creatinine + H2O <=> N-Methylhydantoin + Ammonia (R02922, EC 3.5.4.21). Catalysed by cytosine/creatinine deaminase: Apre_1112.

Other genes on the map:
Apre_0025: conserved hypothetical protein [K28013; EC 4.3.1.12]
Apre_0026: conserved hypothetical protein [K28013; EC 4.3.1.12]
Apre_0536: GCN5-related N-acetyltransferase
